A KEGG organism pathway
Organism: Propioniciclava soli (Prokaryotes > Bacteria > Actinomycetota > Propioniciclava)
The steps and any description are KEGG's general ones. This genome's genes are matched to them by orthology.
Only part of this genome's gene assignments is listed here.

## Genes
PCC79_10615: hypothetical protein [K00640; EC 2.3.1.30]
PCC79_09580: MraY family glycosyltransferase [K02851; EC 2.7.8.33, 2.7.8.35]

Name of this pathway: Exopolysaccharide biosynthesis - Propioniciclava soli
KEGG pathway psoi00543
Class: Metabolism > Glycan biosynthesis and metabolism

Extracellular polysaccharides or exopolysaccharides (EPS) are diverse macromolecules synthesized by microorganisms and secreted into the surrounding environment. Major parts of biofilms for bacterial communities are formed by exopolysaccharides, such as colonic acid, alginate, Psl polysaccharide, poly-N-acetyl-glucosamine and vibrio polysaccharide. Other examples of EPSs include amylovoran and stewartan in plant-pathogenic bacteria, as well as industrially used xanthan.
